Organism: Populus trichocarpa
Source: MapMan bin assignment (PLAZA 5.0)

Genes assigned to this bin (1):
- LOC7487858 (L-aspartate oxidase 2-a, chloroplastic)

MapMan bin: Coenzyme metabolism > NAD/NADP biosynthesis > de-novo pathway > aspartate oxidase
Identifier: 7.9.1.1
Parent bin: Coenzyme metabolism > NAD/NADP biosynthesis > de-novo pathway
